UDP-N-acetyl-alpha-D-glucosamine biosynthesis in Acidocella aromatica

Class: Nucleotide-sugar biosynthesis. Proteins placed by automatic annotation (unreviewed entries).

Sub-pathway: UDP-N-acetyl-alpha-D-glucosamine from N-acetyl-alpha-D-glucosamine 1-phosphate
Step 1 of 1: UDP-N-acetylglucosamine diphosphorylase (EC 2.7.7.23); glucosamine-1-phosphate N-acetyltransferase (EC 2.3.1.157). Genes: glmU (HNP71_002116, A0A840VNX1)
  N-acetyl-alpha-D-glucosamine 1-phosphate + UTP + H(+) = UDP-N-acetyl-alpha-D-glucosamine + diphosphate [RHEA:13509]
  alpha-D-glucosamine 1-phosphate + acetyl-CoA = N-acetyl-alpha-D-glucosamine 1-phosphate + CoA + H(+) [RHEA:13725]
